# Benzoate degradation - Luteimonas granuli
KEGG pathway lug00362
Organism: Luteimonas granuli (Prokaryotes > Bacteria > other Gammaproteobacteria > Luteimonas)
The steps and any description are KEGG's general ones. This genome's genes are matched to them by orthology.
Only part of this genome's gene assignments is listed here.
Class: Metabolism > Xenobiotics biodegradation and metabolism

Reactions
* 3-Hydroxypimeloyl-CoA => 3-Oxopimeloyl-CoA. 3-Hydroxypimeloyl-CoA + NAD+ <=> 3-Oxopimeloyl-CoA + NADH + H+ (R05305, EC 1.1.1.35). Catalysed by 3-hydroxyacyl-CoA dehydrogenase: FPZ22_01265.
* Acetoacetyl-CoA => Acetyl-CoA. 2 Acetyl-CoA <=> CoA + Acetoacetyl-CoA (R00238, EC 2.3.1.9). Catalysed by acetyl-CoA C-acetyltransferase: FPZ22_12110.
